Organism: Acer truncatum
Source: MapMan bin assignment (PLAZA 5.0)

Genes assigned to this bin (1):
- Atru.chr13.1813

MapMan bin: Cell cycle organisation > mitosis and meiosis > sister chromatid separation > meiosis II spindle orientation > regulatory protein (PS1)
Identifier: 13.3.4.6.2
Parent bin: Cell cycle organisation > mitosis and meiosis > sister chromatid separation > meiosis II spindle orientation
